Caprolactam degradation - Fulvivirga maritima
KEGG pathway fmm00930
Organism: Fulvivirga maritima (Prokaryotes > Bacteria > Bacteroidota > Fulvivirga)
The steps and any description are KEGG's general ones. This genome's genes are matched to them by orthology.
Class: Metabolism > Xenobiotics biodegradation and metabolism

## Reactions
epsilon-Caprolactone => 6-Hydroxyhexanoic acid. epsilon-Caprolactone + H2O <=> 6-Hydroxyhexanoic acid (R03751, EC 3.1.1.17). Catalysed by gluconolactonase: LVD15_13790.
5-Carboxy-2-pentenoyl-CoA => (3S)-3-Hydroxyadipyl-CoA. 5-Carboxy-2-pentenoyl-CoA + H2O <=> (3S)-3-Hydroxyadipyl-CoA (R06942, EC 4.2.1.17). Catalysed by enoyl-CoA hydratase: LVD15_13070.
